4-hydroxyphenylacetate degradation in Neisseria wadsworthii 9715

Class: Aromatic compound metabolism. Proteins placed by automatic annotation (unreviewed entries).

Other members. Genes: hpaC (HMPREF9370_2452, G4CTP2)
